Pathway: Protein export - Marmota marmota marmota (Alpine marmot)
KEGG pathway mmma03060
Organism: Marmota marmota marmota (Alpine marmot) (Eukaryotes > Animals > Mammals > Rodents)
Genes are placed on KEGG's reference pathway by orthology. The organism may not use every step.
Class: Genetic Information Processing > Folding, sorting and degradation

## Genes
- Get3 (107145235): ATPase GET3 [K01551; EC 7.3.2.7, 7.3.-.-]
- Srp19 (107141077): signal recognition particle subunit SRP19 [K03105]
- Srp68 (107157862): signal recognition particle subunit SRP68 [K03107]
- Srp72 (107139253): signal recognition particle subunit SRP72 [K03108]
- Srp9 (107140503): signal recognition particle subunit SRP9 [K03109]
- Oxa1l (107148243): YidC/Oxa1 family membrane protein insertase [K03217]
- Sec61g (107146258): protein transport protein Sec61 subunit gamma [K07342]
- Sec61b (107147760): protein transport protein Sec61 subunit beta [K09481]
- Hspa5 (107152089): endoplasmic reticulum chaperone BiP [K09490; EC 5.6.1.10]
- Sec63 (107151854): translocation protein SEC63 [K09540]
- Immp1l (107135726): mitochondrial inner membrane protease subunit 1 [K09647; EC 3.4.21.-]
- Immp2l (107152609): mitochondrial inner membrane protease subunit 2 [K09648; EC 3.4.21.-]
- Sec61a2 (107150239): protein transport protein Sec61 subunit alpha isoform X1 [K10956]
- Sec61a1 (107160077): protein transport protein Sec61 subunit alpha [K10956]
- Srprb (107143383): signal recognition particle receptor subunit beta [K12272]
- Sec62 (107149494): translocation protein SEC62 isoform X1 [K12275]
- Spcs1 (107149637): signal peptidase complex subunit 1 [K12946; EC 3.4.-.-]
- Spcs3 (107142550): signal peptidase complex subunit 3 [K12948; EC 3.4.-.-]
- 107156062: signal peptidase complex subunit 3 [K12948; EC 3.4.-.-]
- Sec11c (107139477): signal peptidase complex catalytic subunit SEC11C [K13280; EC 3.4.21.89]
- Sec11a (107148401): signal peptidase complex catalytic subunit SEC11A isoform X1 [K13280; EC 3.4.21.89]
- Srpra (107153500): signal recognition particle receptor subunit alpha [K13431]
- Sgta (107157270): small glutamine-rich tetratricopeptide repeat-containing protein alpha [K16365]
- 107134051: LOW QUALITY PROTEIN: guided entry of tail-anchored proteins factor 1-like [K22384]
- Get1 (107136486): guided entry of tail-anchored proteins factor 1 [K22384]
- Get4 (107156021): Golgi to ER traffic protein 4 homolog [K23387]
- Ubl4b (107158568): ubiquitin-like protein 4B [K23388]
- Ubl4a (107160305): ubiquitin-like protein 4A [K23388]
- Bag6 (107143718): large proline-rich protein BAG6 [K23390]
- Tmem208 (107150997): transmembrane protein 208 isoform X2 [K27164]
